Regulon: Gorai.005G230800 targets
Species: Gossypium raimondii
Database: PlantRegMap
Method: promoter scan with the factor's binding motif, no further support

Genes with the motif in their promoter (295):
Gorai.005G065000, Gorai.005G216400, Gorai.007G303900, Gorai.012G050200, Gorai.010G205400, Gorai.010G247400, Gorai.011G087400, Gorai.003G110900, Gorai.009G325300, Gorai.006G023400, Gorai.008G023000, Gorai.011G077700, Gorai.010G071000, Gorai.009G151100, Gorai.011G155400, Gorai.003G091100, Gorai.004G228400, Gorai.013G104800, Gorai.008G211800, Gorai.011G002200, Gorai.013G108200, Gorai.007G099500, Gorai.008G193800, Gorai.004G077100, Gorai.004G002100,
Gorai.009G037200, Gorai.006G189900, Gorai.004G058100, Gorai.007G061800, Gorai.011G108600, Gorai.011G082000, Gorai.004G089800, Gorai.013G158300, Gorai.004G210600, Gorai.006G025800, Gorai.009G342700, Gorai.011G011200, Gorai.006G025000, Gorai.006G091300, Gorai.001G123000, Gorai.011G173300, Gorai.004G219200, Gorai.002G106700, Gorai.008G147100, Gorai.008G202400, Gorai.010G052800, Gorai.005G078200, Gorai.005G005000, Gorai.003G024500, Gorai.007G159800,
Gorai.011G236500, Gorai.007G165100, Gorai.009G372700, Gorai.008G297300, Gorai.004G266200, Gorai.006G025300, Gorai.010G102300, Gorai.012G065100, Gorai.007G146400, Gorai.011G009800, Gorai.006G043000, Gorai.003G113100, Gorai.011G057500, Gorai.008G106800, Gorai.011G030200, Gorai.002G186800, Gorai.011G046200, Gorai.007G028200, Gorai.001G027200, Gorai.007G152500, Gorai.004G273300, Gorai.009G322500, Gorai.002G155400, Gorai.011G023900, Gorai.011G044300,
Gorai.004G249700, Gorai.009G083900, Gorai.007G365500, Gorai.004G035400, Gorai.007G296900, Gorai.011G123000, Gorai.002G078100, Gorai.007G056900, Gorai.012G183000, Gorai.013G158500, Gorai.012G048000, Gorai.009G349300, Gorai.009G072600, Gorai.008G270200, Gorai.009G274800, Gorai.006G058500, Gorai.008G143000, Gorai.006G001100, Gorai.011G167200, Gorai.003G078300, Gorai.006G078700, Gorai.012G079400, Gorai.013G046900, Gorai.008G030500, Gorai.004G192700,
Gorai.009G109200, Gorai.002G212000, Gorai.001G126800, Gorai.005G104000, Gorai.006G114200, Gorai.001G119500, Gorai.009G016200, Gorai.002G225900, Gorai.003G075100, Gorai.013G264400, Gorai.001G009600, Gorai.001G199800, Gorai.009G067000, Gorai.013G239700, Gorai.009G067300, Gorai.006G180900, Gorai.003G127100, Gorai.013G171100, Gorai.010G125600, Gorai.008G149800, Gorai.001G011800, Gorai.008G077600, Gorai.004G216900, Gorai.002G024500, Gorai.009G325900,
Gorai.008G053800, Gorai.007G378000, Gorai.005G213900, Gorai.009G061000, Gorai.013G182600, Gorai.008G254400, Gorai.005G005100, Gorai.009G033100, Gorai.010G162100, Gorai.001G238000, Gorai.007G058000, Gorai.004G111900, Gorai.011G288200, Gorai.012G082400, Gorai.005G191600, Gorai.001G166700, Gorai.009G306600, Gorai.006G142400, Gorai.009G213800, Gorai.011G294300, Gorai.004G182800, Gorai.009G161000, Gorai.005G093300, Gorai.002G126100, Gorai.004G243900,
Gorai.009G162700, Gorai.007G074700, Gorai.002G047400, Gorai.006G082000, Gorai.002G007200, Gorai.009G186900, Gorai.006G006600, Gorai.009G203200, Gorai.009G022500, Gorai.002G202000, Gorai.012G092700, Gorai.012G059700, Gorai.005G149700, Gorai.003G171100, Gorai.001G024100, Gorai.011G057900, Gorai.005G039100, Gorai.004G271900, Gorai.001G198300, Gorai.007G114200, Gorai.013G205500, Gorai.004G148500, Gorai.013G161800, Gorai.003G061400, Gorai.011G287000,
Gorai.004G065900, Gorai.009G378300, Gorai.001G238900, Gorai.010G003900, Gorai.010G131600, Gorai.003G071300, Gorai.006G183100, Gorai.009G383600, Gorai.007G192700, Gorai.010G162000, Gorai.009G016700, Gorai.004G038100, Gorai.008G289400, Gorai.008G063900, Gorai.006G000400, Gorai.008G099100, Gorai.002G227000, Gorai.013G039600, Gorai.007G331500, Gorai.009G097900, Gorai.007G341100, Gorai.010G032800, Gorai.013G190800, Gorai.001G167700, Gorai.003G121200,
Gorai.012G178100, Gorai.007G324300, Gorai.002G217700, Gorai.006G060700, Gorai.013G089700, Gorai.011G007600, Gorai.001G107800, Gorai.011G071700, Gorai.002G187700, Gorai.010G253600, Gorai.006G267600, Gorai.009G246200, Gorai.003G091600, Gorai.005G158700, Gorai.007G326800, Gorai.013G050200, Gorai.013G006900, Gorai.004G228500, Gorai.008G087400, Gorai.011G114400, Gorai.010G252100, Gorai.009G280800, Gorai.008G158900, Gorai.004G191500, Gorai.009G104900,
Gorai.004G083300, Gorai.008G152300, Gorai.003G107400, Gorai.001G037600, Gorai.002G023300, Gorai.008G217800, Gorai.013G153800, Gorai.004G007400, Gorai.010G083500, Gorai.002G132700, Gorai.006G255300, Gorai.004G153100, Gorai.008G171800, Gorai.003G083000, Gorai.004G265700, Gorai.008G091700, Gorai.013G046000, Gorai.008G288900, Gorai.007G100100, Gorai.012G095700, Gorai.002G091900, Gorai.010G129600, Gorai.006G064700, Gorai.004G291400, Gorai.008G222600,
Gorai.012G089700, Gorai.007G045400, Gorai.011G137500, Gorai.005G236800, Gorai.013G270000, Gorai.007G333500, Gorai.007G064900, Gorai.007G239600, Gorai.013G126500, Gorai.003G149800, Gorai.013G207400, Gorai.009G017500, Gorai.002G238000, Gorai.008G005900, Gorai.003G150200, Gorai.004G078300, Gorai.011G112600, Gorai.009G002700, Gorai.005G224500, Gorai.005G259400, Gorai.002G009000, Gorai.010G171900, Gorai.001G164700, Gorai.007G225800, Gorai.004G094600,
Gorai.003G029300, Gorai.004G127300, Gorai.013G254300, Gorai.006G168000, Gorai.009G181400, Gorai.009G177100, Gorai.012G091700, Gorai.012G098600, Gorai.011G179100, Gorai.011G012500, Gorai.001G043500, Gorai.013G115400, Gorai.005G125500, Gorai.007G238700, Gorai.007G207500, Gorai.002G172900, Gorai.007G140900, Gorai.008G088800, Gorai.005G241800, Gorai.013G246500
